Thymidylate biosynthesis in Jeongeupia USM3

Genome GCF_001808185.1 (Betaproteobacteria); 5 of 7 orthologous groups present.

- NrdD, Anaerobic ribonucleoside-triphosphate reductase (COG1328; EC 1.1.98.6): BJP62_RS04755 (WP_070527186.1, 953 aa), BJP62_RS10565 (WP_070529601.1, 665 aa)
- Dcd, dCTP deaminase (COG0717; EC 3.5.4.13): BJP62_RS02905 (WP_070526307.1, 191 aa)
- Dut, dUTP pyrophosphatase (dUTPase) (COG0756; EC 3.6.1.23): BJP62_RS03700 (WP_070526672.1, 149 aa)
- ThyA, Thymidylate synthase (COG0207; EC 2.1.1.45): BJP62_RS02050 (WP_070525999.1, 264 aa)
- Tmk, Thymidylate kinase (COG0125; EC 2.7.4.9): BJP62_RS05765 (WP_070527653.1, 220 aa)
Not found in this genome: Dut2 (COG4508), ThyX (COG1351)
